One subsystem of Amanita_muscaria_koide_bx008_gca_000827485.Amanita_muscaria_Koide_BX008_v1.0 (zoey-rw/soil_microbe_GEMs), a genome-scale metabolic model of Amanita muscaria Koide BX008: 7 reactions and 6 genes.
The model file names no subsystems; reactions are grouped by the subsystem or pathway that their identifiers have in BiGG, VMH, KEGG or MetaCyc, so a group may be only a fragment of its pathway.

- H+ + NADPH(4-) + D-ribulose → D-arabinitol + NADP(3-) in the cytosol. D-arabinitol:NADP+ oxidoreductase (1.1.1.287), encoded by KIL59162 or KIL63501. KEGG R07144.
- alpha-D-glucose 1-phosphate(2-) + H+ + UTP(4-) → diphosphate(3-) + UDP-D-glucose(2-) in the cytosol. UTP:D-glucose-1-phosphate uridylyltransferase (2.7.7.9|2.7.7.64), encoded by KIL68832. KEGG R00289.
- H+ + NADPH(4-) + D-xylose → NADP(3-) + xylitol in the cytosol. xylitol:NADP+ oxidoreductase (1.1.1.307) (EC 1.1.1.21), encoded by KIL71456. KEGG R01431.
- NAD(1-) + xylitol ⇌ H+ + NADH(2-) + D-xylulose in the cytosol. xylitol:NAD+ 2-oxidoreductase (D-xylulose-forming) (1.1.1.9|1.1.1.14), encoded by KIL68078. KEGG R01896.
- D-xylose + H+ + NADH(2-) → xylitol + NAD(1-) in the cytosol. xylitol:NAD+ oxidoreductase (1.1.1.307), encoded by KIL71456. KEGG R09477.
- D-xylulose + H+ + NADPH(4-) → D-arabinitol + NADP(3-) in the cytosol. D-arabinitol:NADP+ oxidoreductase (1.1.1.287), encoded by KIL59162 or KIL63501. KEGG R07143.
- ATP(4-) + D-xylulose → ADP(3-) + H+ + D-xylulose 5-phosphate in the cytosol. ATP:D-xylulose 5-phosphotransferase (2.7.1.17), encoded by KIL57854. KEGG R01639.

Subsystem: Pentose and glucuronate interconversions